Pentose phosphate pathway in Galactobacter caseinivorans

Class: Carbohydrate degradation. Proteins placed by automatic annotation (unreviewed entries).

Sub-pathway: D-glyceraldehyde 3-phosphate and beta-D-fructose 6-phosphate from D-ribose 5-phosphate and D-xylulose 5-phosphate (non-oxidative stage)
Step 2 of 3: transaldolase (EC 2.2.1.2). Genes: tal (DWQ67_04535, A0A496PKX9)
  D-sedoheptulose 7-phosphate + D-glyceraldehyde 3-phosphate = D-erythrose 4-phosphate + beta-D-fructose 6-phosphate [RHEA:17053]

Sub-pathway: D-ribulose 5-phosphate from D-glucose 6-phosphate (oxidative stage)
Step 1 of 3: glucose-6-phosphate dehydrogenase (NADP(+)) (EC 1.1.1.49); glucose-6-phosphate dehydrogenase [NAD(P)(+)] (EC 1.1.1.363). Genes: zwf (DWQ67_04525, A0A496PL47)
  D-glucose 6-phosphate + NADP(+) = 6-phospho-D-glucono-1,5-lactone + NADPH + H(+) [RHEA:15841]
Step 3 of 3: phosphogluconate dehydrogenase (NADP(+)-dependent, decarboxylating) (EC 1.1.1.44). Genes: DWQ67_10410 (A0A496PHB8)
  6-phospho-D-gluconate + NADP(+) = D-ribulose 5-phosphate + CO2 + NADPH [RHEA:10116]
